EMBL GEMs Pseudoxanthomonas suwonensis 11 1: Glycine and Serine Metabolism
Organism: Pseudoxanthomonas suwonensis 11 1
9 reactions and 10 genes.
The model file names no subsystems; reactions are grouped by the subsystem or pathway that their identifiers have in BiGG, VMH, KEGG or MetaCyc, so a group may be only a fragment of its pathway.

- Nicotinamide adenine dinucleotide phosphate + D-Serine <-> 2-Aminomalonate semialdehyde + H+ + Nicotinamide adenine dinucleotide phosphate - reduced in the cytosol. D-serine dehydrogenase, encoded by WP_013533842.1.
- Nicotinamide adenine dinucleotide phosphate + L-Serine <-> 2-Aminomalonate semialdehyde + H+ + Nicotinamide adenine dinucleotide phosphate - reduced in the cytosol. L-serine dehydrogenase (EC 1.1.1.276), encoded by WP_013533842.1 or WP_013536693.1.
- 3-Phospho-D-glycerate + Nicotinamide adenine dinucleotide -> 3-Phosphohydroxypyruvate + H+ + Nicotinamide adenine dinucleotide - reduced in the cytosol. Phosphoglycerate dehydrogenase (EC 1.1.1.95), encoded by WP_013535475.1.
- 3-Phosphohydroxypyruvate + L-Glutamate -> 2-Oxoglutarate + O-Phospho-L-serine in the cytosol. Phosphoserine transaminase (EC 2.6.1.52), encoded by WP_013535390.1.
- H2O + O-Phospho-L-serine -> Phosphate + L-Serine in the cytosol. Phosphoserine phosphatase (L-serine) (EC 3.1.3.3), encoded by WP_013534344.1.
- L-Serine + 5,6,7,8-Tetrahydrofolate <-> Glycine + H2O + 5,10-Methylenetetrahydrofolate in the cytosol. Glycine hydroxymethyltransferase, reversible (EC 2.1.2.1), encoded by WP_013534303.1.
- Acetyl-CoA + Glycine <-> L-2-Amino-3-oxobutanoate + Coenzyme A in the cytosol. Glycine C-acetyltransferase (EC 2.3.1.37), encoded by WP_013535932.1.
- L-Serine -> Ammonium + Pyruvate in the cytosol. L-serine deaminase (EC 4.3.1.19), encoded by WP_013534131.1 or WP_013534444.1.
- Nicotinamide adenine dinucleotide + L-Threonine -> L-2-Amino-3-oxobutanoate + H+ + Nicotinamide adenine dinucleotide - reduced in the cytosol. L-threonine dehydrogenase (EC 1.1.1.103), encoded by WP_041764129.1.

Genes: WP_013533842.1, WP_013534303.1, WP_013535932.1, WP_013536693.1, WP_013535475.1, WP_013535390.1, WP_013534344.1, WP_013534131.1, WP_013534444.1, WP_041764129.1